# Pelagerythrobacter marensis kcgeb_sd

Carbohydrate-active enzymes of this genome, by CAZy family (locus or protein name [GenBank protein]).
Taxonomy ID: 543877
Lineage: cellular organisms; Bacteria; Pseudomonadati; Pseudomonadota; Alphaproteobacteria; Sphingomonadales; Erythrobacteraceae; Pelagerythrobacter
Glycoside Hydrolases (GH) in 22 proteins; GlycosylTransferases (GT) in 21 proteins; Polysaccharide Lyases (PL) in 2 proteins; Carbohydrate-Binding Modules (CBM) in 2 proteins

GH1 (2): V5F89_04595 [WWA48187.1]; V5F89_00155 [WWA47361.1]
GH3 (4): V5F89_06815 (NagZ) [WWA46004.1]; V5F89_04580 [WWA48184.1]; V5F89_00175 (BglX) [WWA47365.1]; V5F89_02655 [WWA47827.1]
GH15 (1): V5F89_11520 [WWA46882.1]
GH20 (1): V5F89_04590 [WWA48186.1]
GH23 (4): V5F89_09235 [WWA46466.1]; V5F89_08475 [WWA46320.1]; V5F89_05940 [WWA48436.1]; V5F89_07985 [WWA46227.1]
GH24 (1): V5F89_06875 [WWA46016.1]
GH25 (1): V5F89_05295 [WWA48317.1]
GH43+CBM91 (1): V5F89_04795 [WWA48639.1]
GH97 (1): V5F89_00185 [WWA47367.1]
GH102 (1): V5F89_05485 [WWA48352.1]
GH103 (1): V5F89_13220 [WWA47208.1]
GH108 (1): V5F89_12525 [WWA47075.1]
GH144 (1): V5F89_00165 [WWA47363.1]
GH171 (1): V5F89_12170 [WWA47005.1]
GH176 (1): V5F89_06330 [WWA48513.1]
GT2 (1): V5F89_10045 [WWA46614.1]
GT4 (9): V5F89_02990 [WWA47889.1]; V5F89_05255 [WWA48309.1]; V5F89_08585 [WWA46342.1]; V5F89_11160 [WWA46821.1]; V5F89_02880 [WWA47870.1]; V5F89_02860 [WWA47866.1]; V5F89_06335 [WWA48514.1]; V5F89_00265 [WWA47383.1]; V5F89_08990 [WWA46420.1]
GT20 (1): V5F89_11525 (OtsA) [WWA48693.1]
GT28 (1): V5F89_07010 (MurG) [WWA46043.1]
GT35 (1): V5F89_08355 [WWA46296.1]
GT39 (1): V5F89_10050 [WWA46615.1]
GT51 (4): V5F89_05120 [WWA48285.1]; V5F89_09600 (MtgA) [WWA46531.1]; V5F89_06530 [WWA48552.1]; V5F89_08650 [WWA46355.1]
GT119 (2): V5F89_11995 (RodA) [WWA46970.1]; V5F89_07005 [WWA46042.1]
GTnc (1): V5F89_09675 [WWA46544.1]
PL1 (1): V5F89_04780 [WWA48638.1]
PLnc (1): V5F89_02865 [WWA47867.1]
CBM50+CBM50 (1): V5F89_09450 [WWA46504.1]